Menaquinone biosynthesis in Phyllobacterium zundukense

Class: Quinol/quinone metabolism. Proteins placed by automatic annotation (unreviewed entries).

Sub-pathway: menaquinol from 1,4-dihydroxy-2-naphthoate
Step 2 of 2: demethylmenaquinone methyltransferase (EC 2.1.1.163); 2-methoxy-6-polyprenyl-1,4-benzoquinol methylase (EC 2.1.1.201). Genes: ubiE (B5P45_21085, A0A2N9VTW5)
  a 2-demethylmenaquinol + S-adenosyl-L-methionine = a menaquinol + S-adenosyl-L-homocysteine + H(+) [RHEA:42640]
  a 2-methoxy-6-(all-trans-polyprenyl)benzene-1,4-diol + S-adenosyl-L-methionine = a 5-methoxy-2-methyl-3-(all-trans-polyprenyl)benzene-1,4-diol + S-adenosyl-L-homocysteine + H(+) [RHEA:28286]
